Carbohydrate-active enzymes of one genome, by CAZy family (locus or protein name [GenBank protein]).
Glycoside Hydrolases (GH) in 80 proteins; GlycosylTransferases (GT) in 101 proteins; Polysaccharide Lyases (PL) in 4 proteins; Carbohydrate Esterases (CE) in 8 proteins; Auxiliary Activitys (AA) in 20 proteins; Carbohydrate-Binding Modules (CBM) in 9 proteins

GH2
  RHTO0S_07e08790g [CDR43143.1]
GH3
  RHTO0S_06e11716g [CDR42254.1]
  RHTO0S_25e00936g [CDR49308.1]
  RHTO0S_25e00958g [CDR49309.1]
  RHTO0S_02e09956g [CDR37030.1]
GH5
  RHTO0S_03e00562g [CDR37878.1]
  RHTO0S_07e07140g [CDR43041.1]
  RHTO0S_07e07690g [CDR43066.1]
  RHTO0S_12e05732g [CDR46532.1]
  RHTO0S_12e05776g [CDR46534.1]
  RHTO0S_12e06018g [CDR46545.1]
  RHTO0S_18e01464g [CDR48502.1]
  RHTO0S_18e01992g [CDR48526.1]
  RHTO0S_18e02300g [CDR48540.1]
  RHTO0S_21e02608g [CDR48962.1]
  RHTO0S_23e01310g [CDR49132.1]
  RHTO0S_10e06942g [CDR45229.1]
  RHTO0S_10e06942g [CDR45231.1]
GH13
  RHTO0S_03e04412g [CDR38139.1]
  RHTO0S_06e01926g [CDR41446.1]
GH13+GH133
  RHTO0S_14e03488g [CDR47418.1]
GH15
  RHTO0S_10e04082g [CDR45003.1]
  RHTO0S_16e03312g [CDR48196.1]
GH16
  RHTO0S_02e10176g [CDR37048.1]
  RHTO0S_03e10880g [CDR38565.1]
  RHTO0S_05e09450g [CDR40946.1]
  RHTO0S_05e10154g [CDR40976.1]
  RHTO0S_05e10176g [CDR40977.1]
  RHTO0S_11e06788g [CDR45966.1]
  RHTO0S_13e02586g [CDR46855.1]
  RHTO0S_14e03994g [CDR47467.1]
  RHTO0S_14e04456g [CDR47508.1]
  RHTO0S_14e04456g [CDR47507.1]
GH17
  RHTO0S_04e07448g [CDR39650.1]
GH18
  RHTO0S_08e01332g [CDR43393.1]
  RHTO0S_10e01420g [CDR44828.1]
  RHTO0S_10e03202g [CDR44918.1]
  RHTO0S_14e01288g [CDR47267.1]
  RHTO0S_14e01596g [CDR47286.1]
  RHTO0S_23e00254g [CDR49082.1]
  RHTO0S_14e03818g [CDR47449.1]
GH20
  RHTO0S_01e10858g [CDR35951.1]
  RHTO0S_01e15302g [CDR36147.1]
  RHTO0S_01e10858g (fragment) [CDR35952.1]
GH23
  RHTO0S_07e07162g [CDR43042.1]
  RHTO0S_08e04500g [CDR43692.1]
GH26
  RHTO0S_12e01002g [CDR46150.1]
  RHTO0S_14e03202g [CDR47404.1]
GH28
  RHTO0S_17e02696g [CDR48394.1]
GH31
  RHTO0S_05e05710g [CDR40638.1]
GH32
  RHTO0S_10e02322g [CDR44876.1]
GH36
  RHTO0S_02e00320g [CDR36321.1]
GH37
  RHTO0S_03e04346g [CDR38136.1]
GH38
  RHTO0S_03e13080g [CDR38773.1]
GH45
  RHTO0S_16e03730g [CDR48215.1]
GH47
  RHTO0S_03e08944g [CDR38387.1]
  RHTO0S_04e03818g [CDR39313.1]
  RHTO0S_20e01684g [CDR48801.1]
  RHTO0S_20e01684g [CDR48802.1]
GH63
  RHTO0S_09e02080g [CDR44291.1]
GH65+CBMnc
  RHTO0S_23e02124g [CDR49168.1]
GH71
  RHTO0S_07e08416g [CDR43109.1]
GH75
  RHTO0S_12e03356g [CDR46339.1]
GH76
  RHTO0S_14e04214g [CDR47489.1]
GH78
  RHTO0S_25e00188g [CDR49273.1]
GH85
  RHTO0S_28e00320g [CDR49555.1]
GH88
  RHTO0S_13e02058g [CDR46805.1]
GH128
  RHTO0S_08e01794g [CDR43434.1]
  RHTO0S_29e00540g [CDR49642.1]
GH152
  RHTO0S_01e06370g [CDR35753.1]
  RHTO0S_03e01068g [CDR37931.1]
  RHTO0S_06e02784g [CDR41537.1]
  RHTO0S_01e11672g [CDR35989.1]
GHnc
  RHTO0S_09e05226g [CDR44510.1]
  RHTO0S_01e08020g (fragment) [CDR35829.1]
  RHTO0S_18e00958g [CDR48479.1]
GT1
  RHTO0S_02e14488g [CDR37407.1]
  RHTO0S_06e08702g (fragment) [CDR42005.1]
  RHTO0S_08e02784g (fragment) [CDR43537.1]
GT2
  RHTO0S_02e10330g [CDR37062.1]
  RHTO0S_03e02212g [CDR38041.1]
  RHTO0S_04e02630g [CDR39189.1]
  RHTO0S_05e02894g [CDR40400.1]
  RHTO0S_06e11672g [CDR42252.1]
  RHTO0S_09e07008g [CDR44618.1]
  RHTO0S_09e07932g [CDR44717.1]
  RHTO0S_13e03510g [CDR46925.1]
  RHTO0S_23e00694g [CDR49103.1]
  RHTO0S_27e01200g [CDR49510.1]
  RHTO0S_03e09560g [CDR38442.1]
  RHTO0S_23e01530g [CDR49141.1]
GT2+GT4
  RHTO0S_03e07558g [CDR38283.1]
GT3
  RHTO0S_01e02168g [CDR35566.1]
GT4
  RHTO0S_01e16534g [CDR36204.1]
  RHTO0S_06e04676g [CDR41712.1]
  RHTO0S_07e00540g [CDR42530.1]
  RHTO0S_09e02806g [CDR44337.1]
  RHTO0S_13e03884g [CDR46944.1]
GT4+GT2
  RHTO0S_06e10396g [CDR42153.1]
GT8
  RHTO0S_08e00870g [CDR43371.1]
  RHTO0S_08e06348g [CDR43821.1]
  RHTO0S_28e01090g [CDR49589.1]
GT10
  RHTO0S_12e01354g [CDR46184.1]
  RHTO0S_07e06194g [CDR42991.1]
  RHTO0S_12e02212g [CDR46265.1]
GT15
  RHTO0S_15e00672g [CDR47695.1]
  RHTO0S_15e02674g [CDR47845.1]
  RHTO0S_17e03158g [CDR48418.1]
  RHTO0S_09e07096g [CDR44625.1]
GT17
  RHTO0S_07e06898g [CDR43030.1]
GT20
  RHTO0S_06e02696g [CDR41528.1]
  RHTO0S_31e00826g [CDR49752.1]
GT21
  RHTO0S_07e06634g [CDR43017.1]
GT22
  RHTO0S_03e06480g [CDR38237.1]
  RHTO0S_22e00496g [CDR48977.1]
  RHTO0S_01e14444g (fragment) [CDR36110.1]
  RHTO0S_01e14444g [CDR36111.1]
  RHTO0S_11e05006g [CDR45799.1]
GT24
  RHTO0S_13e05138g [CDR47046.1]
GT31
  RHTO0S_06e02388g [CDR41499.1]
  RHTO0S_04e09538g [CDR39791.1]
  RHTO0S_07e05600g [CDR42929.1]
  RHTO0S_15e03796g [CDR47926.1]
GT31+GT32
  RHTO0S_14e04258g [CDR47493.1]
GT32
  RHTO0S_04e04874g [CDR39412.1]
  RHTO0S_01e02630g [CDR35585.1]
GT33
  RHTO0S_10e05710g [CDR45157.1]
GT35
  RHTO0S_08e04676g [CDR43703.1]
GT39
  RHTO0S_02e14356g [CDR37398.1]
  RHTO0S_04e08746g [CDR39755.1]
  RHTO0S_16e03422g [CDR48201.1]
GT41
  RHTO0S_24e01794g [CDR49250.1]
GT43
  RHTO0S_12e02366g [CDR46279.1]
GT47
  RHTO0S_07e09340g [CDR43195.1]
  RHTO0S_02e11408g [CDR37162.1]
  RHTO0S_07e00804g [CDR42542.1]
GT48
  RHTO0S_02e07580g [CDR36844.1]
GT49
  RHTO0S_04e01684g [CDR39118.1]
  RHTO0S_08e04566g [CDR43695.1]
GT50
  RHTO0S_09e03708g [CDR44404.1]
GT57
  RHTO0S_05e02454g [CDR40368.1]
  RHTO0S_12e02388g [CDR46281.1]
GT58
  RHTO0S_18e01640g [CDR48510.1]
GT59
  RHTO0S_29e00232g [CDR49628.1]
GT62
  RHTO0S_01e05622g [CDR35719.1]
  RHTO0S_29e00254g [CDR49629.1]
GT64
  RHTO0S_12e01486g [CDR46196.1]
  RHTO0S_12e02344g [CDR46277.1]
  RHTO0S_10e01134g [CDR44814.1]
GT66
  RHTO0S_16e02586g [CDR48162.1]
GT69
  RHTO0S_05e08482g (fragment) [CDR40896.1]
  RHTO0S_06e09758g (fragment) [CDR42098.1]
  RHTO0S_06e09802g (fragment) [CDR42100.1]
  RHTO0S_01e17018g (fragment) [CDR36227.1]
GT71
  RHTO0S_01e08152g [CDR35835.1]
  RHTO0S_03e12090g [CDR38681.1]
  RHTO0S_12e00452g [CDR46102.1]
GT76
  RHTO0S_11e06348g [CDR45924.1]
GT77
  RHTO0S_12e02234g [CDR46267.1]
GT90
  RHTO0S_05e02784g [CDR40393.1]
  RHTO0S_05e04610g [CDR40532.1]
  RHTO0S_05e06634g [CDR40723.1]
  RHTO0S_05e07800g [CDR40837.1]
  RHTO0S_05e08724g [CDR40913.1]
  RHTO0S_05e09890g [CDR40965.1]
  RHTO0S_09e01508g [CDR44236.1]
  RHTO0S_21e01926g [CDR48932.1]
  RHTO0S_05e09538g [CDR40950.1]
GT139
  RHTO0S_02e15962g [CDR37522.1]
GTnc
  RHTO0S_01e15786g [CDR36171.1]
  RHTO0S_05e10198g [CDR40978.1]
  RHTO0S_02e15588g [CDR37496.1]
  RHTO0S_03e02498g [CDR38054.1]
  RHTO0S_07e00650g (fragment) [CDR42535.1]
PL14
  RHTO0S_11e00716g [CDR45487.1]
  RHTO0S_23e00166g [CDR49077.1]
  RHTO0S_07e01420g [CDR42571.1]
PL35
  RHTO0S_08e08856g [CDR43972.1]
CE4
  RHTO0S_02e11606g [CDR37176.1]
  RHTO0S_02e11672g [CDR37182.1]
  RHTO0S_06e00980g [CDR41347.1]
  RHTO0S_10e06612g [CDR45196.1]
  RHTO0S_10e06700g [CDR45200.1]
  RHTO0S_11e00694g (fragment) [CDR45485.1]
CE5
  RHTO0S_08e08878g (fragment) [CDR43974.1]
CEnc
  RHTO0S_26e01002g [CDR49403.1]
AA1
  RHTO0S_02e13960g [CDR37367.1]
  RHTO0S_06e03510g [CDR41615.1]
  RHTO0S_01e06986g [CDR35782.1]
AA3
  RHTO0S_03e11034g [CDR38583.1]
  RHTO0S_18e02960g [CDR48567.1]
  RHTO0S_22e01794g [CDR49038.1]
AA4
  RHTO0S_05e02498g [CDR40370.1]
  RHTO0S_02e04632g [CDR36620.1]
AA5
  RHTO0S_02e04412g [CDR36607.1]
  RHTO0S_02e09538g [CDR36995.1]
AA6
  RHTO0S_05e04214g [CDR40495.1]
  RHTO0S_05e04214g [CDR40497.1]
AA7
  RHTO0S_09e04566g [CDR44461.1]
AA9
  RHTO0S_28e01816g [CDR49619.1]
AA11
  RHTO0S_02e05204g (fragment) [CDR36663.1]
  RHTO0S_14e03334g [CDR47410.1]
AA14
  RHTO0S_06e04390g [CDR41698.1]
  RHTO0S_06e02762g [CDR41535.1]
  RHTO0S_19e02916g [CDR48707.1]
CBM1+CBM1
  RHTO0S_02e11364g [CDR37160.1]
CBM1+CBM1+AA1
  RHTO0S_06e03730g [CDR41638.1]
CBM18+GH16
  RHTO0S_15e01046g [CDR47725.1]
  RHTO0S_18e01398g [CDR48499.1]
CBM21
  RHTO0S_07e01398g [CDR42570.1]
CBM48
  RHTO0S_05e02872g [CDR40399.1]
  RHTO0S_23e02014g [CDR49163.1]
CBM48+GH13
  RHTO0S_14e02432g [CDR47349.1]

Name of this entry: Rhodotorula toruloides CECT1137.